Nicotinate and nicotinamide metabolism in Carnobacterium antarcticum
Subsystem of KBase model GCF_001483965.1, a genome-scale metabolic model of Carnobacterium antarcticum. It holds 10 reactions and 7 genes.
The model file names no subsystems; reactions are grouped by the subsystem or pathway that their identifiers have in BiGG, VMH, KEGG or MetaCyc, so a group may be only a fragment of its pathway.

1. N-Ribosylnicotinamide:orthophosphate ribosyltransferase (rxn01646_c0), EC 2.4.2.1
   Phosphate + N-Ribosylnicotinamide <-> H+ + Nicotinamide + Ribose 1-phosphate  (cytosol)
   Genes: NY10_RS03100 and NY10_RS01715

2. Nicotinamide amidohydrolase (rxn00938_c0), EC 3.5.1.19, 3.5.1.4
   H2O + Nicotinamide -> NH3 + Niacin  (cytosol)
   Genes: NY10_RS07170

3. Nicotinate D-ribonucleoside:orthophosphate ribosyltransferase (rxn01647_c0), EC 2.4.2.1
   Phosphate + Nicotinate D-ribonucleoside <-> H+ + Niacin + Ribose 1-phosphate  (cytosol)
   Genes: NY10_RS03100 and NY10_RS01715

4. Nicotinate D-ribonucleotide:diphosphate phosphoribosyltransferase (rxn01265_c0), EC 2.4.2.11
   PPi + Nicotinate ribonucleotide <-> PRPP + Niacin  (cytosol)
   Genes: NY10_RS10390

5. Nicotinate-nucleotide:pyrophosphate phosphoribosyltransferase (carboxylating) (rxn02402_c0), EC 2.4.2.19
   H+ + PRPP + Quinolinate -> CO2 + PPi + Nicotinate ribonucleotide  (cytosol)

6. ATP:nicotinamide-nucleotide adenylyltransferase (rxn02155_c0), EC 2.7.7.1, 2.7.7.18
   ATP + Nicotinate ribonucleotide <-> PPi + Deamido-NAD  (cytosol)
   Genes: NY10_RS00330

7. deamido-NAD+:ammonia ligase (AMP-forming) (rxn00138_c0), EC 6.3.1.5, 6.3.5.1
   ATP + NH3 + Deamido-NAD -> NAD + PPi + AMP + 2 H+  (cytosol)
   Genes: NY10_RS10395

8. ATP:NAD+ 2'-phosphotransferase (rxn00077_c0), EC 2.7.1.23
   ATP + NAD <-> NADP + ADP + H+  (cytosol)
   Genes: NY10_RS00185

9. L-aspartate:oxygen oxidoreductase (rxn00338_c0), EC 1.4.3.16
   O2 + L-Aspartate -> H2O2 + H+ + Iminoaspartate  (cytosol)

10. glycerone phosphate:iminosuccinate alkyltransferase (cyclizing) (rxn02988_c0), EC 2.5.1.72
   Glycerone-phosphate + Iminoaspartate -> 2 H2O + Phosphate + Quinolinate  (cytosol)